Organism: Moesziomyces aphidis. Proteins placed by automatic annotation (unreviewed entries).

Other members. Genes: PaG_05540 (W3VHS5)

Pathway: purine nucleoside salvage (purine metabolism) in Moesziomyces aphidis.
